# Coenzyme metabolism > molybdenum cofactor biosynthesis > modification

Organism: Fragaria vesca
Source: MapMan bin assignment (PLAZA 5.0)

Coenzyme metabolism > molybdenum cofactor biosynthesis > modification > molybdopterin sulfurase (ABA3) (1):
FvH4_3g15600

Identifier: 7.1.4
Parent bin: Coenzyme metabolism > molybdenum cofactor biosynthesis
Child terms with annotated genes: Coenzyme metabolism > molybdenum cofactor biosynthesis > modification > molybdopterin sulfurase (ABA3) (1)
